Xylan Metabolism in Dyella jiangningensis SBZ 3 12
Subsystem of EMBL GEMs Dyella jiangningensis SBZ 3 12, a genome-scale metabolic model of Dyella jiangningensis SBZ 3 12. It holds 4 reactions and 3 genes.
The model file names no subsystems; reactions are grouped by the subsystem or pathway that their identifiers have in BiGG, VMH, KEGG or MetaCyc, so a group may be only a fragment of its pathway.

1. Alpha-glucuronidase, de-branching xylan
   H2O + Xylan (4 backbone units, 1 glcur side chain) <-> D-Glucuronate + Xylotetraose  (cytosol)
   Genes: WP_081804591.1

2. Exo-xylosidase
   3 H2O + Xylotetraose <-> 4 D-Xylose  (cytosol)
   Genes: WP_051595771.1

3. Xylanase (endo-acting) (extracellular)
   H2O + Xylan (12 backbone units, 3 glcur side chain) -> Xylan (4 backbone units, 1 glcur side chain) + Xylan (8 backbone units, 2 glcur side chain)  (extracellular space)
   Genes: WP_051595587.1

4. Xylanase (endo-acting) (extracellular)
   H2O + Xylan (8 backbone units, 2 glcur side chain) -> 2 Xylan (4 backbone units, 1 glcur side chain)  (extracellular space)
   Genes: WP_051595587.1